IMP biosynthesis via salvage pathway in Plasmodium vivax Sal-1

Class: Purine metabolism. Proteins placed by automatic annotation (unreviewed entries).

Other members. Genes: PVX_082415 (A5K7U3)
